MapMan bin: Solute transport > carrier-mediated transport > APC superfamily > APC family > amino acid transporter (LAT)
Species: Chara braunii
Database: MapMan bin assignment (PLAZA 5.0)
Identifier: 24.2.3.5.1
Parent bin: Solute transport > carrier-mediated transport > APC superfamily > APC family

Genes assigned to this bin (2):
- CBR_g30253
- CBR_g34596
